# Melampsora americana R15-033-03 v1.0 (Melame1)

Carbohydrate-active enzymes of this genome, by CAZy family (JGI protein ids).
Taxonomy ID: 2182807
Lineage: cellular organisms; Eukaryota; Opisthokonta; Fungi; Dikarya; Basidiomycota; Pucciniomycotina; Pucciniomycetes; Pucciniales; Melampsoraceae; Melampsora
PMID: 34579556
Glycoside Hydrolases (GH) in 193 proteins; GlycosylTransferases (GT) in 96 proteins; Polysaccharide Lyases (PL) in 10 proteins; Carbohydrate Esterases (CE) in 35 proteins; Auxiliary Activitys (AA) in 42 proteins; Carbohydrate-Binding Modules (CBM) in 19 proteins

GH2
  528129
  882872
  1122847
  527756
  1226076
GH3
  66496
  961221
  1023892
  958002
GH5
  1080553
  909096
  930261
  169632
  898642
  1083381
  902673
  1008122
  632386
  1187670
  988446
  925442
  985302
  491972
  981025
  897328
  975605
  884542
  944349
  1145682
  878650
  1174232
  1103169
  986127
  1053374
  912797
  985303
  1126741
  949823
GH7
  977593
  1006788
  941907
  1023261
  92009
  702620
  924556
  1103183
  977568
  1105083
  938737
  1061491
GH9
  23136
GH10
  1079120
  953325
  1027699
  1104721
  1121190
  636055
GH12
  628223
  1059176
  512205
  1083015
  1114871
  1168490
  1108361
  884115
  955109
GH13
  1078534
  446878
  986518
GH13+GH133
  977987
GH13+GT5
  1078542
  65089
GH15
  260763
  631584
  899315
GH16
  899207
  1018233
  956340
  968720
  955306
  1132767
  901308
  1029319
  1080145
  899188
  890273
  907070
  887005
  1099282
GH17
  892590
  898429
GH18
  1059797
  365465
  941496
  880831
  877769
  1055528
  1094599
  1180401
  2387
  942853
  1164480
  1078049
  976032
  1169323
  1078533
GH20
  896951
  1078989
GH23
  1119216
GH26
  174488
  897178
  364977
  927910
  1173628
  980162
  1092555
  1080714
GH27
  957514
  888884
  953258
GH27+CBM35
  240958
  1079230
GH28
  1185866
  958061
GH31
  210160
  877904
  891160
GH32
  1120683
  883358
  1085965
GH35
  1082125
GH36
  1218849
GH37
  1129828
  1007518
  927772
  978629
GH38
  1217613
GH39
  882798
GH43
  239058
  879299
  971220
  1220831
  1082344
  928066
GH45
  285364
GH47
  1169250
  1077257
  895210
  894734
  958865
  946924
  888643
  932228
  927721
  1016709
  502609
GH51
  1017090
  1047618
  229251
  943570
  1077802
  903272
GH63
  1070887
GH71
  983293
  881106
  1048013
  965985
  967456
  1082156
GH72+CBM43
  66097
GH76
  19973
  968487
  1047477
  945716
GH79
  923819
  1120847
GH81
  886288
  1077561
GH85
  1107477
GH92
  951856
GH152
  893656
  1081312
GHnc
  956786
  325797
  1121103
  890238
  953175
  964560
  1027724
  1077350
  900137
GT1
  907804
  962447
  960103
  1084788
  879280
  110908
  156881
  897183
  923328
  905284
GT2
  1151838
  925065
  434762
  1164508
  27435
  1084815
  880122
  900350
  988039
  1125617
  901816
  901282
  251166
  209742
  957863
GT3
  948538
GT4
  1042413
  1127917
  898414
GT8
  1178318
  393810
  942457
  57722
GT15
  949430
  957642
GT20
  1007455
  1082153
  952068
  1058239
  970767
GT21
  930334
  929466
GT22
  902810
  882786
  161337
  1081314
GT24
  923215
GT25
  1085066
GT31
  1084149
  887297
  979059
  156251
  1122686
GT32
  901417
  915599
  961643
GT33
  884040
GT39
  926660
  1126366
  926253
  921922
  1198569
  1081720
GT41
  877611
GT43
  962766
  1124400
GT48
  1091787
GT49
  896832
GT50
  879358
GT57
  1084351
  368659
GT58
  1078050
GT59
  1084224
GT66
  269525
  347843
  888513
GT69
  1062461
GT71
  962352
  955238
GT76
  986016
GT90
  903230
  1181988
  1182288
  1080967
  1134608
  1084610
  1123635
GT139
  1048883
  1033234
GTnc
  1120367
  897227
  1222655
  980317
  1046786
PL1
  926838
  963795
PL3
  973950
  1108665
  851147
  1059008
  1108285
PL14
  1092702
  1092854
PL35
  1062511
CE4
  1018936
  1120587
  894136
  883460
  961362
  1126064
  1092511
  1156196
  1117556
  444835
  957846
  1081928
  922941
  923625
  1047426
  1085058
  1223802
  452828
  947804
CE5
  927241
  1160076
  880150
  294866
  984235
  927339
  965745
  920817
CE8
  1061715
  1178747
  1112818
  15098
  1083512
  981041
CEnc
  899743
  894224
AA1
  889079
  225169
  900173
  194639
  1124421
  1032327
  1117583
  1037309
  22998
  1023740
  980315
  930968
  1110119
  943696
  894438
AA2
  898198
  1123714
AA3
  286938
  368267
  1101473
  1224779
  1223301
  978844
AA5
  1049887
  1111022
  1080524
AA6
  890969
AA7
  892408
  249174
  888282
  891880
  1124636
  1125879
  1151956
  1124736
  963928
  891890
  888563
AA9
  1084658
  20330
  1085550
  1178355
CBM12
  947099
CBM21
  1122723
CBM48
  891252
CBM48+GH13
  1222644
CBM50
  989936
CBM63
  895661
  1174601
  1028909
  897453
  1078579
  1118016
  327605
  1030347
  1094016
  916909
CBMnc
  992706